Organism: Marinobacterium iners DSM 11526. Proteins placed by automatic annotation (unreviewed entries).

Sub-pathway: CDP-diacylglycerol from sn-glycerol 3-phosphate
Step 3 of 3: phosphatidate cytidylyltransferase (EC 2.7.7.41). Genes: SAMN02745729_109120 (A0A1H4EX40)
  a 1,2-diacyl-sn-glycero-3-phosphate + CTP + H(+) = a CDP-1,2-diacyl-sn-glycerol + diphosphate [RHEA:16229]

Pathway: CDP-diacylglycerol biosynthesis (phospholipid metabolism) in Marinobacterium iners DSM 11526.
